Acetoin degradation in Kribbella jiaozuonensis

Class: Ketone degradation. Proteins placed by automatic annotation (unreviewed entries).

Other members. Genes: FDA38_25280 (A0A4U3LTA3)
